Clusters of the STRING functional association network
Organism: Malus domestica
Each line gives the genes, then the name.

DVH24_030787, DVH24_027984, DVH24_013265, DVH24_039545, DVH24_041354, DVH24_014292, DVH24_008930, DVH24_008777, DVH24_001291, DVH24_030555, DVH24_017730 -> Synthesis of GDP-mannose, and dTDP-rhamnose metabolic process
DVH24_027984, DVH24_039545, DVH24_014292, DVH24_008777, DVH24_001291, DVH24_030555 -> Synthesis of GDP-mannose
PFK, DVH24_030913, DVH24_027403, DVH24_030834, PFK-2, DVH24_012859, DVH24_012995, DVH24_029358, DVH24_030235, DVH24_005217, DVH24_041657, DVH24_013172, DVH24_009535, DVH24_009373, DVH24_042091, PFP-BETA, DVH24_000284, CWI, PFP-BETA-2, DVH24_035449, PFK-4, DVH24_024672, DVH24_024659, DVH24_024588, DVH24_024658, PFP-ALPHA, DVH24_035992, DVH24_030631, DVH24_030447, DVH24_037934, DVH24_001035, PFK-5, DVH24_000768, DVH24_003849, DVH24_006298, DVH24_018031, PFK-6, DVH24_038446, DVH24_026117, DVH24_022622, DVH24_026089, DVH24_022728, SS -> Fructose and mannose metabolism, and Glycosyl hydrolases family 32
PFK, DVH24_030913, DVH24_027403, DVH24_030834, PFK-2, DVH24_012859, DVH24_012995, DVH24_029358, DVH24_030235, DVH24_041657, DVH24_013172, DVH24_000284, PFP-BETA-2, PFK-4, DVH24_024672, DVH24_024659, DVH24_024588, DVH24_024658, PFP-ALPHA, DVH24_035992, DVH24_037934, DVH24_001035, PFK-5, DVH24_000768, DVH24_003849, DVH24_018031, PFK-6, DVH24_038446, DVH24_026117, DVH24_022622, DVH24_026089, DVH24_022728 -> Hexokinase activity, and Allosteric enzyme
DVH24_030913, DVH24_027403, DVH24_030834, PFK-2, DVH24_012859, DVH24_012995, DVH24_030235, DVH24_013172, DVH24_000284, PFK-4, DVH24_024672, DVH24_024659, DVH24_024588, DVH24_024658, DVH24_035992, DVH24_001035, PFK-5, DVH24_003849, DVH24_018031, PFK-6, DVH24_026117, DVH24_022622, DVH24_022728 -> Hexokinase activity, and Pyrophosphate-dependent phosphofructokinase TP0108-type
DVH24_030913, DVH24_027403, DVH24_030834, PFK-2, DVH24_012859, DVH24_012995, DVH24_013172, DVH24_000284, DVH24_024588, DVH24_024658, DVH24_035992, DVH24_001035, PFK-5, DVH24_003849, DVH24_018031, DVH24_022622, DVH24_022728 -> Hexokinase activity, and Beta-fructofuranosidase, N-terminal domain
DVH24_030834, PFK-2, DVH24_012859, DVH24_012995, DVH24_013172, DVH24_024588, DVH24_024658, PFK-5, DVH24_003849, DVH24_018031, DVH24_022622 -> Mixed, incl. Glucose binding, and Pyrophosphate-dependent phosphofructokinase TP0108-type
DVH24_012859, DVH24_012995, DVH24_024658, PFK-5, DVH24_003849, DVH24_022622 -> Mixed, incl. Glucose binding, and Phosphoglucose isomerase, C-terminal
DVH24_041657, PFP-BETA-2, PFP-ALPHA, DVH24_037934, DVH24_038446 -> 6-phosphofructo-2-kinase, and Pyrophosphate-dependent phosphofructokinase PfpB
DVH24_005217, DVH24_009535, DVH24_042091, DVH24_035449, DVH24_030447, DVH24_006298, SS -> Sucrose-6-phosphate phosphohydrolase C-terminal, and Sucrose-phosphate synthase, plant
DVH24_018672, DVH24_001971, DVH24_027133, DVH24_022148, DVH24_031814, DVH24_020065, DVH24_014261, DVH24_008279, DVH24_011149, DVH24_021633 -> Mixed, incl. Glycoside hydrolase, family 14B, plant, and Galactose mutarotase, N-terminal barrel
DVH24_022148, DVH24_020065, DVH24_008279, DVH24_011149, DVH24_021633 -> Galactose mutarotase, N-terminal barrel, and Alpha amylase
DVH24_007044, DVH24_037267, DVH24_007617, DVH24_016843, DVH24_039577, DVH24_039322, DVH24_040025, DVH24_040827, DVH24_040024, DVH24_026973, DVH24_017376, DVH24_017404, DVH24_006093, DVH24_042503, DVH24_024873, DVH24_008286, DVH24_024587, DVH24_008750, DVH24_035725, DVH24_011387, DVH24_002961, DVH24_002970, DVH24_026085, DVH24_022441, DVH24_033946, DVH24_022729 -> Trehalose metabolic process
DVH24_007044, DVH24_007617, DVH24_016843, DVH24_039577, DVH24_039322, DVH24_040827, DVH24_040024, DVH24_026973, DVH24_017376, DVH24_017404, DVH24_006093, DVH24_042503, DVH24_024873, DVH24_008286, DVH24_024587, DVH24_008750, DVH24_035725, DVH24_002961, DVH24_026085, DVH24_022441 -> Trehalose-phosphatase, and Trehalase
DVH24_007044, DVH24_007617, DVH24_016843, DVH24_039577, DVH24_039322, DVH24_040827, DVH24_026973, DVH24_017376, DVH24_017404, DVH24_042503, DVH24_008286, DVH24_008750, DVH24_035725, DVH24_002961, DVH24_022441 -> Glycosyltransferase family 20, and Trehalose 6-phosphate OTSB-like
DVH24_007044, DVH24_039322, DVH24_040827, DVH24_026973, DVH24_017376, DVH24_017404, DVH24_008286, DVH24_035725, DVH24_002961, DVH24_022441 -> Glycosyltransferase family 20, and Trehalase
DVH24_040827, DVH24_017404, DVH24_008286, DVH24_035725, DVH24_022441 -> Glycosyltransferase family 20, and Trehalase
DVH24_037267, DVH24_040025, DVH24_011387, DVH24_002970, DVH24_022729 -> Trehalose 6-phosphate OTSB-like, and Trehalase
DVH24_027913, DVH24_027946, DVH24_007245, DVH24_030798, DVH24_037168, DVH24_018781, DVH24_015542, DVH24_025347, DVH24_007558, DVH24_015436, DVH24_012268, DVH24_012041, DVH24_021223, DVH24_019177, DVH24_023732, DVH24_002054, DVH24_023499, DVH24_019571, DVH24_006940, DVH24_039532, DVH24_041263, DVH24_040064, DVH24_004636, DVH24_036927, DVH24_005035, DVH24_005541, DVH24_035112, DVH24_006019, DVH24_026974, DVH24_022159, DVH24_037643, DVH24_032697, DVH24_035443, DVH24_035419, DVH24_032561, DVH24_031838, DVH24_032620, DVH24_032700, DVH24_020565, DVH24_023949, DVH24_024117, DVH24_024608, DVH24_007924, DVH24_035755, DVH24_008788, DVH24_011343, DVH24_011159, UGE, DVH24_001229, DVH24_026845, DVH24_030291, DVH24_038972, DVH24_002960, DVH24_039198, DVH24_005257, DVH24_023116 -> Mixed, incl. Galactose catabolism, and Synthesis of UDP-N-acetyl-glucosamine
DVH24_027946, DVH24_007245, DVH24_030798, DVH24_037168, DVH24_018781, DVH24_025347, DVH24_007558, DVH24_015436, DVH24_012268, DVH24_012041, DVH24_021223, DVH24_023732, DVH24_002054, DVH24_023499, DVH24_019571, DVH24_006940, DVH24_041263, DVH24_040064, DVH24_004636, DVH24_005035, DVH24_005541, DVH24_035112, DVH24_026974, DVH24_022159, DVH24_032697, DVH24_035443, DVH24_032561, DVH24_031838, DVH24_032700, DVH24_020565, DVH24_024117, DVH24_024608, DVH24_007924, DVH24_011343, DVH24_011159, UGE, DVH24_026845, DVH24_038972, DVH24_002960, DVH24_039198, DVH24_023116 -> Galactose catabolism, and Uridylyltransferase activity
DVH24_027946, DVH24_007245, DVH24_015436, DVH24_012268, DVH24_012041, DVH24_021223, DVH24_023732, DVH24_006940, DVH24_040064, DVH24_035112, DVH24_026974, DVH24_032697, DVH24_035443, DVH24_032561, DVH24_032700, DVH24_024117, DVH24_024608, DVH24_007924, UGE, DVH24_026845, DVH24_038972, DVH24_002960, DVH24_023116 -> NAD(P)-binding domain, and Formation of the active cofactor, UDP-glucuronate
DVH24_007245, DVH24_012268, DVH24_012041, DVH24_021223, DVH24_023732, DVH24_040064, DVH24_035112, DVH24_035443, DVH24_032700, UGE, DVH24_002960 -> Formation of the active cofactor, UDP-glucuronate, and RmlD substrate binding domain
DVH24_012041, DVH24_040064, DVH24_035112, DVH24_035443, UGE -> UTP-monosaccharide-1-phosphate uridylyltransferase activity, and UDP-glucose 4-epimerase
DVH24_027946, DVH24_006940, DVH24_032561, DVH24_038972, DVH24_023116 -> Capsule organization, and Polysaccharide biosynthesis protein
DVH24_030798, DVH24_018781, DVH24_025347, DVH24_007558, DVH24_002054, DVH24_023499, DVH24_041263, DVH24_004636, DVH24_005035, DVH24_005541, DVH24_022159, DVH24_020565, DVH24_011343, DVH24_039198 -> Mixed, incl. Mevalonate/galactokinase, and Galactose catabolic process
DVH24_018781, DVH24_025347, DVH24_002054, DVH24_023499, DVH24_041263, DVH24_004636, DVH24_020565, DVH24_039198 -> Mevalonate/galactokinase, and Galactose catabolic process
DVH24_030798, DVH24_007558, DVH24_005035, DVH24_005541, DVH24_022159, DVH24_011343 -> Mixed, incl. UTP--glucose-1-phosphate uridylyltransferase, and Capsule organization
DVH24_015542, DVH24_019177, DVH24_039532, DVH24_036927, DVH24_032620, DVH24_023949, DVH24_035755, DVH24_008788, DVH24_030291, DVH24_005257 -> Synthesis of UDP-N-acetyl-glucosamine, and Interconversion of polyamines
DVH24_015542, DVH24_023949, DVH24_008788, DVH24_030291, DVH24_005257 -> Synthesis of UDP-N-acetyl-glucosamine, and Interconversion of polyamines
DVH24_023729, DVH24_037684, DVH24_034354, DVH24_000508, DVH24_023996, DVH24_008851, DVH24_008111, DVH24_011500, DVH24_017680, DVH24_006599 -> Mixed, incl. Ribosomal protein S5, bacterial-type, and Ribosomal protein S14, type Z, archaeal
DVH24_012267, DVH24_039533, DVH24_041386, DVH24_040628, DVH24_034373, DVH24_032699, DVH24_032698, DVH24_016132, DVH24_007824, DVH24_038691, DVH24_018521, DVH24_038978, DVH24_005451, DVH24_005450, DVH24_014417, DVH24_029751 -> Mixed, incl. GDP-fucose biosynthesis, and UDP-glucuronate metabolic process
DVH24_012267, DVH24_039533, DVH24_041386, DVH24_040628, DVH24_032699, DVH24_032698, DVH24_016132, DVH24_038978, DVH24_014417 -> UDP-glucuronate metabolic process, and dTDP-glucose 4,6-dehydratase activity
DVH24_034373, DVH24_007824, DVH24_018521, DVH24_005451, DVH24_029751 -> GDP-fucose biosynthesis
DVH24_041246, DVH24_015069, DVH24_037262, DVH24_030698, DVH24_006998, DVH24_037137, DVH24_007651, DVH24_025315, DVH24_007729, DVH24_023820, DVH24_019575, DVH24_019211, DVH24_039643, DVH24_040859, DVH24_041844, DVH24_000371, DVH24_035500, DVH24_008252, DVH24_008696, DVH24_009147, DVH24_011575, DVH24_006508, DVH24_017743, DVH24_038267, DVH24_022864 -> Galactose metabolism
DVH24_041246, DVH24_015069, DVH24_037262, DVH24_030698, DVH24_006998, DVH24_007651, DVH24_025315, DVH24_007729, DVH24_019575, DVH24_019211, DVH24_039643, DVH24_040859, DVH24_041844, DVH24_035500, DVH24_008252, DVH24_008696, DVH24_017743, DVH24_038267, DVH24_022864 -> Galactose metabolism
DVH24_030698, DVH24_006998, DVH24_007651, DVH24_007729, DVH24_019575, DVH24_019211, DVH24_039643, DVH24_041844, DVH24_035500, DVH24_017743, DVH24_022864 -> Glycosyl hydrolases 36, and Glycosphingolipid biosynthesis - globo and isoglobo series
DVH24_007651, DVH24_007729, DVH24_019575, DVH24_035500, DVH24_022864 -> Glycosphingolipid biosynthesis - globo and isoglobo series, and Raffinose catabolic process
DVH24_023729, DVH24_000508, DVH24_023996, DVH24_008851, DVH24_008111 -> Mixed, incl. Axillary shoot meristem initiation, and Ribosomal protein S4/S9, eukaryotic/archaeal
DVH24_015069, DVH24_025315, DVH24_040859, DVH24_008252, DVH24_008696, DVH24_038267 -> Inositol 3-alpha-galactosyltransferase activity, and Galactinol-sucrose galactosyltransferase activity
DVH24_037137, DVH24_000371, DVH24_009147, DVH24_011575, DVH24_006508 -> Aldose 1-epimerase, and Glycoside hydrolase, family 2, active site
